Organism: Cryomorpha ignava. Proteins placed by automatic annotation (unreviewed entries).

Sub-pathway: glycine from L-serine
Step 1 of 1: glycine hydroxymethyltransferase (EC 2.1.2.1). Genes: glyA (G3O08_12575, A0A7K3WRN3)
  (6R)-5,10-methylene-5,6,7,8-tetrahydrofolate + glycine + H2O = (6S)-5,6,7,8-tetrahydrofolate + L-serine [RHEA:15481]

Pathway: glycine biosynthesis (amino-acid biosynthesis) in Cryomorpha ignava.
